L-isoleucine biosynthesis in Sulfurimonas paralvinellae

Class: Amino-acid biosynthesis. Proteins placed by automatic annotation (unreviewed entries).

Sub-pathway: L-isoleucine from 2-oxobutanoate
Step 1 of 4: acetolactate synthase (EC 2.2.1.6). Genes: ilvN (FM071_05300, A0A7M1B7Q6), FM071_05305 (A0A7M1B7R6)
  2 pyruvate + H(+) = (2S)-2-acetolactate + CO2 [RHEA:25249]
Step 2 of 4: ketol-acid reductoisomerase (NADP(+)) (EC 1.1.1.86); ketol-acid reductoisomerase [NAD(P)(+)] (EC 1.1.1.383). Genes: ilvC (FM071_07935, A0A7M1B972)
  (2R)-2,3-dihydroxy-3-methylbutanoate + NADP(+) = (2S)-2-acetolactate + NADPH + H(+) [RHEA:22068]
  (2R,3R)-2,3-dihydroxy-3-methylpentanoate + NADP(+) = (S)-2-ethyl-2-hydroxy-3-oxobutanoate + NADPH + H(+) [RHEA:13493]
Step 3 of 4: dihydroxy-acid dehydratase (EC 4.2.1.9). Genes: ilvD (FM071_09600, A0A7M1BA60)
  (2R,3R)-2,3-dihydroxy-3-methylpentanoate = (S)-3-methyl-2-oxopentanoate + H2O [RHEA:27694]
  (2R)-2,3-dihydroxy-3-methylbutanoate = 3-methyl-2-oxobutanoate + H2O [RHEA:24809]
Step 4 of 4: branched-chain-amino-acid transaminase (EC 2.6.1.42). Genes: ilvE (FM071_08850, A0A7M1BC76)
  L-valine + 2-oxoglutarate = 3-methyl-2-oxobutanoate + L-glutamate [RHEA:24813]
  L-leucine + 2-oxoglutarate = 4-methyl-2-oxopentanoate + L-glutamate [RHEA:18321]
  L-isoleucine + 2-oxoglutarate = (S)-3-methyl-2-oxopentanoate + L-glutamate [RHEA:24801]
